Organism: Rhodopirellula baltica SH 1, genome GCF_000196115.1 (Planctomycetota); 6 of 9 orthologous groups of one pathway present.

- NadB, Aspartate oxidase (COG0029; EC 1.4.3.16): RB_RS07560 (WP_011119573.1, 560 aa)
  L-aspartate + O2 = iminosuccinate + H2O2
- NadA, Quinolinate synthase (COG0379; EC 2.5.1.72): RB_RS15125 (WP_051156418.1, 392 aa)
  iminosuccinate + dihydroxyacetone phosphate = quinolinate + phosphate + 2 H2O + H(+)
- NadC, Nicotinate-nucleotide pyrophosphorylase (COG0157; EC 2.4.2.19): RB_RS13545 (WP_164921990.1, 311 aa)
  nicotinate beta-D-ribonucleotide + CO2 + diphosphate = quinolinate + 5-phospho-alpha-D-ribose 1-diphosphate + 2 H(+)
- NadD, Nicotinate mononucleotide adenylyltransferase (COG1057; EC 2.7.7.18): RB_RS17275 (WP_164922150.1, 227 aa)
  nicotinate beta-D-ribonucleotide + ATP + H(+) = deamido-NAD(+) + diphosphate
- NadE, NAD+ synthase (COG0171; EC 6.3.1.5): RB_RS11455 (WP_011120563.1, 703 aa)
  deamido-NAD(+) + NH4(+) + ATP = AMP + diphosphate + NAD(+) + H(+)
- PncC, Nicotinamide mononucleotide deamidase (COG1546; EC 3.5.1.42): RB_RS21705 (WP_011122795.1, 177 aa)
  beta-nicotinamide D-ribonucleotide + H2O = nicotinate beta-D-ribonucleotide + NH4(+)
Not found in this genome: PncB (COG1488), NadR (COG1056), NadR3 (COG3172)

Pathway or system: NAD biosynthesis.
